Pyrimidine salvage in Saccharothrix espanaensis DSM 44229

Genome GCF_000328705.1 (Actinomycetota); 11 of 11 orthologous groups present.

- Cdd, Cytidine deaminase (COG0295; EC 3.5.4.5): BN6_RS05745 (WP_148302746.1, 135 aa), BN6_RS37405 (WP_015105068.1, 129 aa)
  (1) cytidine + H2O + H(+) = uridine + NH4(+). (2) 2'-deoxycytidine + H2O + H(+) = 2'-deoxyuridine + NH4(+)
- SsnA, Cytosine deaminase (COG0402; EC 3.5.4.1): BN6_RS02865 (WP_015098025.1, 398 aa), BN6_RS14575 (WP_041312803.1, 452 aa), BN6_RS21220 (WP_015101778.1, 400 aa), BN6_RS22655 (WP_015102072.1, 447 aa), BN6_RS26095 (WP_015102770.1, 510 aa), BN6_RS36420 (WP_015104872.1, 421 aa), BN6_RS40895 (WP_041315727.1, 433 aa)
  cytosine + H2O + H(+) = uracil + NH4(+)
- Upp, Uracil phosphoribosyltransferase (COG0035; EC 2.4.2.9): BN6_RS37285 (WP_015105042.1, 207 aa)
  UMP + diphosphate = 5-phospho-alpha-D-ribose 1-diphosphate + uracil
- PyrR, Uracil phosphoribosyltransferase (COG2065; EC 2.4.2.9): BN6_RS30430 (WP_015103675.1, 190 aa)
  UMP + diphosphate = 5-phospho-alpha-D-ribose 1-diphosphate + uracil
- Udk, Uridine kinase (COG0572; EC 2.7.1.48): BN6_RS01180 (WP_015097687.1, 161 aa), BN6_RS30630 (WP_231904797.1, 195 aa)
  (1) uridine + ATP = UMP + ADP + H(+). (2) cytidine + ATP = CMP + ADP + H(+)
- DeoA, Thymidine phosphorylase (COG0213; EC 2.4.2.4): BN6_RS37400 (WP_015105067.1, 424 aa)
  thymidine + phosphate = 2-deoxy-alpha-D-ribose 1-phosphate + thymine
- NrdB, Ribonucleotide reductase beta subunit (COG0208; EC 1.17.4.1): BN6_RS23805 (WP_015102306.1, 356 aa)
  a 2'-deoxyribonucleoside 5'-diphosphate + [thioredoxin]-disulfide + H2O = a ribonucleoside 5'-diphosphate + [thioredoxin]-dithiol
- NrdA, Ribonucleotide reductase alpha subunit (COG0209; EC 1.17.4.1): BN6_RS08295 (WP_041312289.1, 940 aa), BN6_RS23800 (WP_015102305.1, 954 aa)
  a 2'-deoxyribonucleoside 5'-diphosphate + [thioredoxin]-disulfide + H2O = a ribonucleoside 5'-diphosphate + [thioredoxin]-dithiol
- Tdk, Thymidine kinase (COG1435; EC 2.7.1.21): BN6_RS20840 (WP_041313475.1, 238 aa)
  thymidine + ATP = dTMP + ADP + H(+)
- Udp, Uridine phosphorylase (COG2820; EC 2.4.2.3): BN6_RS21195 (WP_015101773.1, 256 aa)
  uridine + phosphate = alpha-D-ribose 1-phosphate + uracil
- URH1, Pyrimidine-specific ribonucleoside hydrolase (COG1957; EC 3.2.2.8): BN6_RS35095 (WP_015104609.1, 315 aa)
  a pyrimidine ribonucleoside + H2O = a pyrimidine nucleobase + D-ribose
